Organism: Selaginella moellendorffii
Source: MapMan bin assignment (PLAZA 5.0)

BASS family (5):
SMO146G0261, SMO347G0520, SMO143G0190, SMO367G0186, SMO230G0059

AEC family (11):
SMO141G0143, SMO146G0004, SMO228G0138, SMO228G0207, SMO232G0044, SMO239G0091, SMO240G0044, SMO266G0105, SMO340G0135, SMO353G0038, SMO367G0864

Arsenite transporter (1):
SMO114G0030

MapMan bin: Solute transport > carrier-mediated transport > BART superfamily
Identifier: 24.2.5
Parent bin: Solute transport > carrier-mediated transport
Child terms with annotated genes: Solute transport > carrier-mediated transport > BART superfamily > BASS family (5); Solute transport > carrier-mediated transport > BART superfamily > AEC family (11); Solute transport > carrier-mediated transport > BART superfamily > arsenite transporter (ACR3) (1)
